1,3-β-D-glucan biosynthesis

Organism: Brachypodium distachyon
Source: BrachypodiumCyc table of 20230103 (computationally predicted pathway/genome database)

Reactions in order:
1. UDP-α-D-glucose + a 1,3-β-D-glucan => a 1,3-β-D-glucan + UDP (EC 2.4.1.34; 13-BETA-GLUCAN-SYNTHASE-RXN)
   enzyme: callose synthase, encoded by Bradi1g29622, Bradi1g47427, Bradi1g51757, Bradi1g76617, Bradi1g77247, Bradi2g40441, Bradi2g40460, Bradi2g46250, Bradi2g50140, Bradi3g09320, Bradi3g60790

Genes (11): Bradi1g29622, Bradi1g47427, Bradi1g51757, Bradi1g76617, Bradi1g77247, Bradi2g40441, Bradi2g40460, Bradi2g46250, Bradi2g50140, Bradi3g09320, Bradi3g60790

Identifier: PWY-6773
Synonyms: callose biosynthesis
Pathway class: Polysaccharide Biosynthesis
Evidence in the reference record: computational

Summary (from the reference record of this pathway):
Cell walls of higher plants contain callose, which is a linear homopolysaccharide made up a 1,3-β-D-glucan with β-1,6 branches. Callose plays an important role in many processes associated with plant development and in response to environmental stimuli in the form of abiotic and biotic stresses. Callose is also a transitory component of cell plate involved in the formation of new walls during cell division. It is a structural component of plasmodesmatal canals, and is also found in developing cell walls of fibre cells and cotton seed hairs [PMID 19410266]. The source for the sugar units for callose biosynthesis is UDP-D-glucose, and the main enzyme in callose biosynthesis is callose synthase. The molecular mechanism underlying callose biosynthesis is still poorly understood. Molecular studies have revealed a set of genes in Arabidopsis genome that catalyze and degrade callose [PMID 19286936]. 12 glucan synthase like (GSL) genes appear to be involved in male gametogenesis in Arabidopsis [PMID 18315544]. Two genes, GSL1 and GSL5, are also known to play a role in pollen development and fertility [PMID 16021399]. Callose is degraded by β-1,3-glucanases [PMID 11785931]. See [PMID 19816126] for a review.
